XMP biosynthesis via salvage pathway in Pediococcus acidilactici DSM 20284

Class: Purine metabolism. Proteins placed by automatic annotation (unreviewed entries).

Sub-pathway: XMP from xanthine
Step 1 of 1: xanthine phosphoribosyltransferase (EC 2.4.2.22). Genes: xpt (HMPREF0623_0831, E0NFA1)
  XMP + diphosphate = xanthine + 5-phospho-alpha-D-ribose 1-diphosphate [RHEA:10800]
